EMBL GEMs Halomonas halocynthiae DSM 14573: Alternate Carbon Metabolism
Organism: Halomonas halocynthiae DSM 14573
62 reactions and 49 genes.
The model file names no subsystems; reactions are grouped by the subsystem or pathway that their identifiers have in BiGG, VMH, KEGG or MetaCyc, so a group may be only a fragment of its pathway.

reaction | equation | compartment | EC | gene rule | PMID
5DGLCNR: 5-dehydro-D-gluconate reductase | 5-Dehydro-D-gluconate + H+ + NADPH <=> D-Gluconate + NADP+ | cytosol | 1.1.1.69 | WP_027965607.1 | -
A5PISO: Arabinose-5-phosphate isomerase | D-Ribulose 5-phosphate <=> D-Arabinose 5-phosphate | cytosol | 5.3.1.13 | WP_035572688.1 | -
ACM6PH: N-acetylmuramate 6-phosphate hydrolase | N-acetylmuramate 6-phosphate + H2O => N-Acetyl-D-glucosamine 6-phosphate + D-Lactate | cytosol | 4.2.1.126 | - | -
ALCD1: Alcohol dehydrogenase (methanol) | Methanol + NAD+ <=> Formaldehyde + H+ + NADH | cytosol | 1.1.1.244 | WP_027966272.1 | -
ALCD19: Alcohol dehydrogenase (glycerol) | D-Glyceraldehyde + H+ + NADH <=> Glycerol + NAD+ | cytosol | 1.1.1.72 | WP_027966224.1 or WP_027967781.1 | -
GLYK: Glycerol kinase | ATP + Glycerol => ADP + Glycerol 3-phosphate + H+ | cytosol | 2.7.1.30 | WP_027966727.1 | -
G3PD2: Glycerol-3-phosphate dehydrogenase (NADP) | Glycerol 3-phosphate + NADP+ <=> Dihydroxyacetone phosphate + H+ + NADPH | cytosol | 1.1.1.94 | WP_027966275.1 | -
ALCD4: Alcohol dehydrogenase (butanol) | NAD+ + Butanol <=> Butanal + H+ + NADH | cytosol | 1.1.1, 1.1.1.- | WP_027967781.1 | -
ALDD4: Aldehyde dehydrogenase (butanal, NAD) | Butanal + H2O + NAD+ => Butyrate (n-C4:0) + 2 H+ + NADH | cytosol | - | WP_027965599.1 | -
BUTCT: Acetyl-CoA:butyrate-CoA transferase | Acetyl-CoA + Butyrate (n-C4:0) => Acetate + Butanoyl-CoA | cytosol | 2.8.3.8 | WP_027967064.1 and WP_027967065.1 | -
ALDD3y: Aldehyde dehydrogenase (propanal, NADP) | H2O + NADP+ + Propanal => 2 H+ + NADPH + Propionate (n-C3:0) | cytosol | - | WP_027967840.1 | -
ACCOAL: Acetate-CoA ligase (ADP-forming) | ATP + CoA + Propionate (n-C3:0) => ADP + Phosphate + Propanoyl-CoA | cytosol | 6.2.1.13 | WP_027967108.1 | -
MCITS: 2-methylcitrate synthase | H2O + Oxaloacetate + Propanoyl-CoA => 2-Methylcitrate + CoA + H+ | cytosol | 2.3.3.5 | WP_027966336.1 | -
MCITD: 2-methylcitrate dehydratase | 2-Methylcitrate => Cis-2-Methylaconitate + H2O | cytosol | 4.2.1.79 | WP_027966339.1 | -
MICITDr: 2-methylisocitrate dehydratase | Cis-2-Methylaconitate + H2O <=> Methylisocitrate | cytosol | 4.2.1.99 | WP_027965969.1 or WP_027966337.1 or WP_027966967.1 | -
MCITL2: Methylisocitrate lyase | Methylisocitrate <=> Pyruvate + Succinate | cytosol | 4.1.3.30 | WP_027966335.1 | -
OCOAT2r: 3-oxoacid CoA-transferase (Succinyl-CoA: 3-methylbutanoate) | Succinyl-CoA + 3-Methylbutanoic acid <=> Succinate + Isovaleryl-CoA | cytosol | - | - | -
VOR1b: 4-methyl-2-oxopentaoate dehydrogenase (ferredoxin) | 4-Methyl-2-oxopentanoate + CoA + Ferredoxin (oxidized form 4:2) <=> CO2 + H+ + Isovaleryl-CoA + Ferredoxin (reduced form 4:2) | cytosol | - | - | -
VOR3b: 3-methyl-2-oxopentanoate dehydrogenase (ferredoxin) | (S)-3-Methyl-2-oxopentanoate + CoA + Ferredoxin (oxidized form 4:2) <=> CO2 + H+ + 2-Methylbutanoyl-CoA + Ferredoxin (reduced form 4:2) | cytosol | - | - | -
PPCSCT: Propanoyl-CoA: succinate CoA-transferase | Propanoyl-CoA + Succinate => Propionate (n-C3:0) + Succinyl-CoA | cytosol | 2.8.3.1 | WP_027967189.1 | -
PPAKr: Propionate kinase | ADP + Propanoyl phosphate <=> ATP + Propionate (n-C3:0) | cytosol | 2.7.2.15 | WP_027967255.1 | -
MMM: Methylmalonyl-CoA mutase | Succinyl-CoA => (S)-Methylmalonyl-CoA | cytosol | - | - | -
PTA2: Phosphate acetyltransferase | Phosphate + Propanoyl-CoA => CoA + Propanoyl phosphate | cytosol | 2.3.1.8 | WP_027967159.1 or WP_027967254.1 | -
ALLTAMH: Allantoate amidohydrolase | Allantoate + 2 H+ + 2 H2O => CO2 + 2 Ammonium + (-)-Ureidoglycolate | cytosol | 3.5.3.9 | - | -
ARABDI: L-fucose isomerase | D Arabinose <=> D-Ribulose | cytosol | 5.3.1.3 | WP_027965954.1 | -
DC6PH: Diacetylchitobiose-6-phosphate hydrolase | Diacetylchitobiose-6-phosphate + H2O => N-Acetyl-D-glucosamine + N-Acetyl-D-glucosamine 6-phosphate | cytosol | - | - | -
FFSD: Beta-fructofuranosidase | H2O + Sucrose 6-phosphate => D-Fructose + D-Glucose 6-phosphate | cytosol | 3.2.1.26 | - | -
HEX7: Hexokinase (D-fructose:ATP) | ATP + D-Fructose => ADP + D-Fructose 6-phosphate + H+ | cytosol | 2.7.1.4 | WP_027966347.1 | -
PGMT: Phosphoglucomutase | D-Glucose 1-phosphate <=> D-Glucose 6-phosphate | cytosol | 5.4.2.5 | WP_027965730.1 | -
FORCT: Formyl-CoA Transferase | Formyl-CoA + Oxalate <=> Formate + Oxalyl-CoA | cytosol | 2.8.3.16 | WP_027966994.1 | -
FRUK: Fructose-1-phosphate kinase | ATP + D-Fructose 1-phosphate => ADP + D-Fructose 1,6-bisphosphate + H+ | cytosol | 2.7.1.56 | - | -
G2PP: Glycerol-2-phosphate phosphatase | Glycerol 2-phosphate + H2O => Glycerol + Phosphate | cytosol | 3.1.3.19 | WP_027966319.1 | -
HPYRI: Hydroxypyruvate isomerase | Hydroxypyruvate <=> 2-Hydroxy-3-oxopropanoate | cytosol | 5.3.1.22 | WP_027967388.1 | -
TRSARr: Tartronate semialdehyde reductase | 2-Hydroxy-3-oxopropanoate + H+ + NADH <=> (R)-Glycerate + NAD+ | cytosol | 1.1.1.60 | WP_027967192.1 or WP_027967389.1 | -
HPYRRx: Hydroxypyruvate reductase (NADH) | H+ + Hydroxypyruvate + NADH => (R)-Glycerate + NAD+ | cytosol | 1.1.1.81 | WP_027966905.1 or WP_027967844.1 | -
HPYRRy: Hydroxypyruvate reductase (NADPH) | H+ + Hydroxypyruvate + NADPH => (R)-Glycerate + NADP+ | cytosol | 1.1.1.81 | WP_027967844.1 | -
LCADi: Lactaldehyde dehydrogenase | H2O + L-Lactaldehyde + NAD+ => 2 H+ + L-Lactate + NADH | cytosol | 1.2.1.22 | WP_027965599.1 or WP_027966224.1 or WP_027967079.1 | -
LCARS: Lacaldehyde reductase (S-propane-1,2-diol forming) | H+ + L-Lactaldehyde + NADH <=> (S)-Propane-1,2-diol + NAD+ | cytosol | 1.1.1.77 | WP_027965719.1 | -
PACCOAE: Ring 1,2-phenylacetyl-CoA epoxidase (NADPH) | H+ + NADPH + O2 + Phenylacetyl-CoA => H2O + NADP+ + Ring 1,2-epoxyphenylacetyl-CoA | cytosol | - | - | -
REPHACCOAI: Ring 1,2-epoxyphenylacetyl-CoA isomerase (oxepin-CoA forming) | Ring 1,2-epoxyphenylacetyl-CoA <=> 2-oxepin-2(3H)-ylideneacetyl-CoA | cytosol | - | WP_084155917.1 | -
OXCOAHDH: Oxepin-CoA hydrolase/ 3-oxo-5,6-dehydrosuberyl-CoA semialdehyde dehydrogenase (NADP+) | 2-oxepin-2(3H)-ylideneacetyl-CoA + 2 H2O + NADP+ => 3-oxo-5,6-dehydrosuberyl-CoA + 2 H+ + NADPH | cytosol | - | - | -
OXDHCOAT: 3-oxo-5,6-dehydrosuberyl-CoA thiolase | 3-oxo-5,6-dehydrosuberyl-CoA + CoA => 2,3-dehydroadipyl-CoA + Acetyl-CoA | cytosol | 2.3.1.223 | WP_027965852.1 and WP_084155917.1 | -
DHACOAH: 2,3-dehydroadipyl-CoA hydratase | 2,3-dehydroadipyl-CoA + H2O <=> (3S)-3-Hydroxyadipyl-CoA | cytosol | 4.2.1.17 | - | -
HADPCOADH3: 3-hydroxyadipyl-CoA dehydrogenase (NAD+) | (3S)-3-Hydroxyadipyl-CoA + NAD+ <=> H+ + NADH + 3-Oxoadipyl-CoA | cytosol | 1.1.1.35 | WP_027967809.1 | -
ACACCT: Acetyl-CoA:acetoacetyl-CoA transferase | Acetoacetate + Acetyl-CoA => Acetoacetyl-CoA + Acetate | cytosol | 2.8.3.8 | WP_027967064.1 and WP_027967065.1 | -
HXCT: Acetyl-CoA:hexanoate-CoA transferase | Acetyl-CoA + Hexanoate (n-C6:0) => Acetate + Hexanoyl-CoA (n-C6:0CoA) | cytosol | 2.8.3.8 | WP_027967064.1 and WP_027967065.1 | -
PGLYCP: Phosphoglycolate phosphatase | 2-Phosphoglycolate + H2O => Glycolate + Phosphate | cytosol | 3.1.3.18 | WP_027966302.1 or WP_035572210.1 | -
PMANM: Phosphomannomutase | D-Mannose 1-phosphate <=> D-Mannose 6-phosphate | cytosol | 5.4.2.8 | WP_027965980.1 or WP_027967617.1 | -
PPM2: Phosphopentomutase 2 (deoxyribose) | 2-Deoxy-D-ribose 1-phosphate <=> 2-Deoxy-D-ribose 5-phosphate | cytosol | 5.4.2.7 | - | -
DRPA: Deoxyribose-phosphate aldolase | 2-Deoxy-D-ribose 5-phosphate => Acetaldehyde + Glyceraldehyde 3-phosphate | cytosol | 4.1.2.4 | WP_027967250.1 | -
ALDD2x: Aldehyde dehydrogenase (acetaldehyde, NAD) | Acetaldehyde + H2O + NAD+ => Acetate + 2 H+ + NADH | cytosol | 1.2.1.5 | WP_027965599.1 or WP_027967079.1 or WP_027967688.1 or WP_027967840.1 | -
ALDD2y: Aldehyde dehydrogenase (acetaldehyde, NADP) | Acetaldehyde + H2O + NADP+ => Acetate + 2 H+ + NADPH | cytosol | 1.2.1.5 | WP_027967840.1 | -
TREHpp: Alpha,alpha-trehalase (periplasm) | H2O + Trehalose => 2 D-Glucose | periplasm | 3.2.1.28 | - | -
UACGAMPpp: UDP-N-acetyl-D-glucosamine pyrophosphohydrolase (periplasm) | H2O + UDP-N-acetyl-D-glucosamine => N-Acetyl-D-glucosamine 1-phosphate + 2 H+ + UMP | periplasm | 3.6.1.45 | - | -
UDPG4E: UDPglucose 4-epimerase | UDPglucose <=> UDPgalactose | cytosol | 5.1.3.2 | WP_027966142.1 or WP_027966953.1 | -
XYLK2: L-xylulokinase | ATP + L-Xylulose => ADP + H+ + L-Xylulose 5-phosphate | cytosol | 2.7.1.53 | - | -
X5PL3E: L-xylulose 5-phosphate 3-epimerase | L-Xylulose 5-phosphate => L-Ribulose 5-phosphate | cytosol | 5.1.3.22 | - | -
RBP4E: L-ribulose-phosphate 4-epimerase | L-Ribulose 5-phosphate <=> D-Xylulose 5-phosphate | cytosol | 5.1.3.4 | WP_027966404.1 | -
GGGABADr: Gamma-glutamyl-gamma aminobutyric acid dehydrogenase | Gamma-glutamyl-gamma-butyraldehyde + H2O + NADP+ <=> Gamma-glutamyl-gamma aminobutyric acid + 2 H+ + NADPH | cytosol | 1.2.1.- | WP_027967079.1 | -
GGGABAH: Gamma-glutamyl-gamma-aminobutyric acid hydrolase | Gamma-glutamyl-gamma aminobutyric acid + H2O => 4-Aminobutanoate + L-Glutamate | cytosol | 3.5.1.94 | WP_027967082.1 | -
GGPTRCS: Gamma glutamyl putrescine synthase | ATP + L-Glutamate + Putrescine => ADP + Gamma-glutamyl-putrescine + H+ + Phosphate | cytosol | 6.3.1.11 | WP_027967084.1 | -
GGPTRCO: Gamma glutamyl putrescine oxidase | Gamma-glutamyl-putrescine + H2O + O2 => Gamma-glutamyl-gamma-butyraldehyde + Hydrogen peroxide + Ammonium | cytosol | - | WP_035572792.1 | -

Genes: WP_027965607.1, WP_035572688.1, WP_027967064.1, WP_027967065.1, WP_027967108.1, WP_027966272.1, WP_027966224.1, WP_027967781.1, WP_027965599.1, WP_027967079.1, WP_027967688.1, WP_027967840.1, WP_027965954.1, WP_027967250.1, WP_027966994.1, WP_027966319.1, WP_027966275.1, WP_027967082.1, WP_035572792.1, WP_027967084.1, WP_027966727.1, WP_027967809.1, WP_027966347.1, WP_027967388.1, WP_027966905.1, WP_027967844.1, WP_027965719.1, WP_027966339.1, WP_027966335.1, WP_027966336.1, WP_027965969.1, WP_027966337.1, WP_027966967.1, WP_027965852.1, WP_084155917.1, WP_027966302.1, WP_035572210.1, WP_027965730.1, WP_027965980.1, WP_027967617.1, WP_027967255.1, WP_027967189.1, WP_027967159.1, WP_027967254.1, WP_027966404.1, WP_027967192.1, WP_027967389.1, WP_027966142.1, WP_027966953.1